Organism: Elaeis guineensis
Source: MapMan bin assignment (PLAZA 5.0)

Genes assigned to this bin (2):
- p5.00_sc00071_p0124
- p5.00_sc00567_p0005

MapMan bin: Protein homeostasis > ubiquitin-proteasome system > ubiquitin-fold protein conjugation > UFM conjugation > UFM-conjugation E2 protein
Identifier: 19.2.2.6.3
Parent bin: Protein homeostasis > ubiquitin-proteasome system > ubiquitin-fold protein conjugation > UFM conjugation
